Organism: Homo sapiens
Evidence: text mining, prediction, high-throughput screens or automatic expansion of pathway diagrams; not curated as such by hand

Text-mined or predicted regulation:
STAT1 (Signal transducer and activator of transcription 1-alpha/beta) regulates transcription of [this gene product] [PAZAR, DoRothEA confidence D; PMID 17558387]
Transcription factors without a cited paper, each regulates transcription of [this gene product]: ARID2, E2F7, SMAD1 [ReMap, DoRothEA confidence D]; CEBPA, CTCF, EGR1, ESR1, FOS, FOXA1, GATA2, GATA3, HNF4A, TFAP2C, TP53 [PAZAR, DoRothEA confidence D]

Target: RUSC2
Identifier: Q8N2Y8
Protein name: AP-4 complex accessory subunit RUSC2